Organism: Primorskyibacter flagellatus. Proteins placed by automatic annotation (unreviewed entries).

Sub-pathway: 5-phospho-alpha-D-ribose 1-diphosphate from D-ribose 5-phosphate (route I)
Step 1 of 1: ribose-phosphate diphosphokinase (EC 2.7.6.1). Genes: prs (SAMN06295998_103351, A0A1W2AWU1)
  D-ribose 5-phosphate + ATP = 5-phospho-alpha-D-ribose 1-diphosphate + AMP + H(+) [RHEA:15609]

Not placed at a step:
Member: phosphopentomutase (EC 5.4.2.7). Genes: deoB (SAMN06295998_12619, A0A1W2EC92)
  2-deoxy-alpha-D-ribose 1-phosphate = 2-deoxy-D-ribose 5-phosphate [RHEA:27658]
  alpha-D-ribose 1-phosphate = D-ribose 5-phosphate [RHEA:18793]

Pathway: 5-phospho-alpha-D-ribose 1-diphosphate biosynthesis (metabolic intermediate biosynthesis) in Primorskyibacter flagellatus.
